Cell cycle - Caulobacter - Microvirga ossetica
KEGG pathway moc04112
Organism: Microvirga ossetica (Prokaryotes > Bacteria > Alphaproteobacteria > Microvirga)
Genes are placed on KEGG's reference pathway by orthology. The organism may not use every step.
Class: Cellular Processes > Cell growth and death

## Interactions and regulation (reference wiring, genes placed by orthology)
  Key: -> activation, -| inhibition, => induced expression, =| repressed expression, --- binding, -+- dissociation, ..> indirect effect, -/- lost interaction, ... state change.
  BB934_04335 [pleC] -| BB934_26500 [divK]/BB934_28645 [divK] (dephosphorylation)
  BB934_26500 [divK]/BB934_28645 [divK] -| BB934_20330 [cckA]
  BB934_20330 [cckA] -> BB934_17755 [chpT] (phosphorylation)
  BB934_17755 [chpT] -> BB934_17765 [ctrA] (phosphorylation)
  BB934_17755 [chpT] -| BB934_09045 [cpdR] (phosphorylation)
  BB934_17765 [ctrA] => BB934_26500 [divK]/BB934_28645 [divK]; BB934_19090 [ftsQ]; BB934_19100 [ftsZ]; BB934_19095 [ftsA]; BB934_19065 [ftsW]; BB934_19070 [murG]; BB934_05890 [ccrM]; BB934_30395 [flp]
  BB934_11485 [dnaA] => BB934_09520 [dnaB]/BB934_26825 [dnaB]
  BB934_01490 [lon]/BB934_21845 [lon]/BB934_26445 [lon] -| BB934_05890 [ccrM]
  the complex of clpP + BB934_01495 [clpX] -| BB934_17765 [ctrA]
  the complex of clpP + BB934_01495 [clpX] -| BB934_09045 [cpdR]

## Genes
  BB934_01490: endopeptidase La [K01338; EC 3.4.21.53]
  BB934_21845: endopeptidase La [K01338; EC 3.4.21.53]
  BB934_26445: hypothetical protein [K01338; EC 3.4.21.53]
  clpP (BB934_01500): ATP-dependent Clp protease proteolytic subunit [K01358; EC 3.4.21.92]
  BB934_11485: chromosomal replication initiation protein DnaA [K02313]
  BB934_09520: hypothetical protein [K02314; EC 5.6.2.3]
  BB934_26825: replicative DNA helicase [K02314; EC 5.6.2.3]
  BB934_19070: undecaprenyldiphospho-muramoylpentapeptide beta-N-acetylglucosaminyltransferase [K02563; EC 2.4.1.227]
  BB934_30395: pilus assembly protein [K02651]
  BB934_19100: cell division protein FtsZ [K03531]
  BB934_01495: ATP-dependent protease ATP-binding subunit ClpX [K03544]
  BB934_19065: cell division protein FtsW [K03588; EC 2.4.99.28]
  BB934_19090: peptide transporter [K03589]
  BB934_19095: cell division protein FtsA [K03590]
  BB934_04335: PAS domain-containing sensor histidine kinase [K07716; EC 2.7.13.3]
  BB934_26500: two-component system response regulator [K11443]
  BB934_28645: histidine kinase [K11443]
  BB934_27185: RIP metalloprotease RseP [K11749; EC 3.4.24.-]
  BB934_05890: modification methylase [K13581; EC 2.1.1.72]
  BB934_17765: DNA-binding response regulator [K13584]
  BB934_20330: hybrid sensor histidine kinase/response regulator [K13587; EC 2.7.13.3]
  BB934_17755: histidine phosphotransferase [K13588]
  BB934_09045: MFS transporter [K13589]
